Organism: Equus caballus

Receptors in cell-cell communication lists:
1. FZD1: listed by ConnectomeDB2025; inferred from the human pair; PMID 25605717
2. FZD2: listed by ConnectomeDB2025; inferred from the human pair; PMID 25605717, 27036869
3. FZD4: listed by ConnectomeDB2025; inferred from the human pair; PMID 25605717
4. FZD5: listed by ConnectomeDB2025; inferred from the human pair; PMID 25605717
5. FZD7: listed by ConnectomeDB2025; inferred from the human pair; PMID 25605717
6. FZD8: listed by ConnectomeDB2025; inferred from the human pair; PMID 20093360, 25605717, 26849959
7. ROR2: listed by ConnectomeDB2025; inferred from the human pair; PMID 38123680

Ligand: WNT5B